# Pentose and glucuronate interconversions - Fusobacterium varium
KEGG pathway fva00040
Organism: Fusobacterium varium (Prokaryotes > Bacteria > Fusobacteriota > Fusobacterium)
Projected from a reference pathway through KEGG orthologs, so not all of it need apply to this organism.
Class: Metabolism > Carbohydrate metabolism

## Reactions
- UDP-glucose <=> UDP-glucuronate. UDP-glucose + H2O + 2 NAD+ <=> UDP-glucuronate + 2 NADH + 2 H+ (R00286, EC 1.1.1.22). Catalysed by UDPglucose 6-dehydrogenase: tuaD (FV113G1_10720).
- D-Glucose 1-phosphate => UDP-glucose. UTP + D-Glucose 1-phosphate <=> Diphosphate + UDP-glucose (R00289, EC 2.7.7.9). Catalysed by UTP--glucose-1-phosphate uridylyltransferase: gtaB (FV113G1_24450).
- D-Altronate => 2-Dehydro-3-deoxy-D-gluconate. D-Altronate <=> 2-Dehydro-3-deoxy-D-gluconate + H2O (R01540, EC 4.2.1.7). Catalysed by altronate dehydratase small subunit: FV113G1_00880, FV113G1_02220; altronate dehydratase large subunit: FV113G1_31310, FV113G1_00890, FV113G1_30000, FV113G1_02210.
- 2-Dehydro-3-deoxy-D-xylonate <=> Pyruvate. 2-Dehydro-3-deoxy-D-xylonate <=> Pyruvate + Glycolaldehyde (R01782, EC 4.1.2.28). Catalysed by 2-dehydro-3-deoxy-D-pentonate aldolase: FV113G1_00910.
- 5-Dehydro-4-deoxy-D-glucuronate <=> (4S)-4,6-Dihydroxy-2,5-dioxohexanoate (R04383, EC 5.3.1.17). Catalysed by 4-deoxy-L-threo-5-hexosulose-uronate ketol-isomerase: kduI (FV113G1_28550).
- 2-Dehydro-3-deoxy-D-gluconate <=> (4S)-4,6-Dihydroxy-2,5-dioxohexanoate. 2-Dehydro-3-deoxy-D-gluconate + NAD+ <=> (4S)-4,6-Dihydroxy-2,5-dioxohexanoate + NADH + H+ (R01542, EC 1.1.1.127). Catalysed by 2-dehydro-3-deoxy-D-gluconate 5-dehydrogenase: kduD (FV113G1_28540).
- D-Ribulose 5-phosphate <=> D-Xylulose 5-phosphate (R01529, EC 5.1.3.1). Catalysed by ribulose-phosphate 3-epimerase: rpe (FV113G1_12460).
- D-Ribulose 1-phosphate <=> Glycerone phosphate + Glycolaldehyde (R12696, EC 4.1.2.17). Catalysed by L-fuculose-phosphate aldolase: fucA (FV113G1_16340), FV113G1_03040.
